EMBL GEMs Ferrimonas futtsuensis DSM 18154: Methionine Metabolism
Organism: Ferrimonas futtsuensis DSM 18154
19 reactions and 12 genes.
The model file names no subsystems; reactions are grouped by the subsystem or pathway that their identifiers have in BiGG, VMH, KEGG or MetaCyc, so a group may be only a fragment of its pathway.

1. Homoserine O trans acetylase (HSERTA), EC 2.3.1.31
   Acetyl-CoA + L-Homoserine ⇌ Coenzyme A + O Acetyl L homoserine  (cytosol)
   Genes: WP_028110780.1

2. O acetylhomoserine  thiol  lyase (AHSERL2), EC 2.5.1.49
   Hydrogen sulfide + O Acetyl L homoserine → Acetate + H+ + L-Homocysteine  (cytosol)
   Genes: WP_028109490.1

3. Adenosylhomocysteinase (AHCi), EC 3.3.1.1
   S-Adenosyl-L-homocysteine + H2O ⇌ Adenosine + L-Homocysteine  (cytosol)
   Genes: WP_028109377.1

4. Methionine synthase (METS), EC 2.1.1.13
   5-Methyltetrahydrofolate + L-Homocysteine → H+ + L-Methionine + 5,6,7,8-Tetrahydrofolate  (cytosol)
   Genes: WP_028108709.1

5. Methionine adenosyltransferase (METAT), EC 2.5.1.6
   ATP + H2O + L-Methionine → S-Adenosyl-L-methionine + Phosphate + Diphosphate  (cytosol)
   Genes: WP_028109235.1

6. Cytosine 5 methyltransferase (CYTOM), EC 2.1.1.37
   S-Adenosyl-L-methionine + Cytosine ⇌ S-Adenosyl-L-homocysteine + H+ + 5-Methylcytosine  (cytosol)

7. S-adenosylhomocysteine nucleosidase (AHCYSNS), EC 3.2.2.9
   S-Adenosyl-L-homocysteine + H2O → Adenine + S-Ribosyl-L-homocysteine  (cytosol)
   Genes: WP_028110972.1

8. S-ribosylhomocysteine cleavage enzyme (RHCCE), EC 4.4.1.21
   S-Ribosyl-L-homocysteine → 4,5-dihydroxy-2,3-pentanedione + L-Homocysteine  (cytosol)
   Genes: WP_028110866.1

9. 4,5-dihydroxy-2,3-pentanedione cyclization (spontaneous) (DHPTDCs2)
   4,5-dihydroxy-2,3-pentanedione → (2R,4S)-2-methyl-2,4-dihydroxydihydrofuran-3-one  (cytosol)
   Genes: none (spontaneous)

10. (2R,4S)-2-methyl-2,3,3,4-tetrahydroxytetrahydrofuran synthesis (spontaneous) (MTHTHFSs)
   H2O + (2R,4S)-2-methyl-2,4-dihydroxydihydrofuran-3-one → (2R,4S)-2-methyl-2,3,3,4-tetrahydroxytetrahydrofuran  (cytosol)
   Genes: none (spontaneous)

11. METS (METS_1), EC 2.1.1.13
   5-Methyltetrahydrofolate + L-Homocysteine → L-Methionine + 5,6,7,8-Tetrahydrofolate  (cytosol)
   Genes: WP_028108709.1

12. Methionine g lyase (METGL), EC 4.4.1.11
   H2O + L-Methionine → 2-Oxobutanoate + Ammonium + Methanethiol  (cytosol)
   Genes: WP_028110531.1

13. Methionine oxidation (spontaneous) (METOX1s)
   Hydrogen peroxide + L-Methionine → H2O + L-Methionine Sulfoxide  (cytosol)
   Genes: none (spontaneous)

14. L-methionine-S-oxide reductase (METSOXR1), EC 1.8.4.14
   L-Methionine Sulfoxide + Reduced thioredoxin → H2O + L-Methionine + Oxidized thioredoxin  (cytosol)
   Genes: WP_028108830.1 or WP_028108910.1

15. Methionine oxidation 2 (spontaneous) (METOX2s)
   Hydrogen peroxide + L-Methionine → H2O + L-methionine-R-sulfoxide  (cytosol)
   Genes: none (spontaneous)

16. L-methionine-R-sulfoxide reductase (METSOXR2), EC 1.8.4.14
   L-methionine-R-sulfoxide + Reduced thioredoxin → H2O + L-Methionine + Oxidized thioredoxin  (cytosol)
   Genes: WP_028108830.1

17. Homoserine O-succinyltransferase (HSST), EC 2.3.1.46
   L-Homoserine + Succinyl-CoA → Coenzyme A + O-Succinyl-L-homoserine  (cytosol)
   Genes: WP_028110780.1

18. O-succinylhomoserine lyase (L-cysteine) (SHSL1), EC 2.5.1.48
   L-Cysteine + O-Succinyl-L-homoserine → L-Cystathionine + H+ + Succinate  (cytosol)
   Genes: WP_028107830.1

19. Cystathionine b-lyase (CYSTL), EC 4.4.1.8
   L-Cystathionine + H2O → L-Homocysteine + Ammonium + Pyruvate  (cytosol)
   Genes: WP_035385326.1

Genes: WP_028109377.1, WP_028110972.1, WP_028109490.1, WP_035385326.1, WP_028110780.1, WP_028109235.1, WP_028110531.1, WP_028108709.1, WP_028108830.1, WP_028108910.1, WP_028110866.1, WP_028107830.1